A KEGG organism pathway
Organism: Micromonospora tulbaghiae (Prokaryotes > Bacteria > Actinomycetota > Micromonospora)
Projected from a reference pathway through KEGG orthologs, so not all of it need apply to this organism.

## Genes
mfd (CSH63_20075): transcription-repair coupling factor [K03723; EC 5.6.2.4]
CSH63_02930: excinuclease ABC subunit A [K03701]
CSH63_02800: excinuclease ABC subunit B [K03702]
CSH63_02940: excinuclease ABC subunit C [K03703]
pcrA (CSH63_30465): DNA helicase PcrA [K03657; EC 5.6.2.4]
CSH63_30875: DNA helicase UvrD [K03657; EC 5.6.2.4]
CSH63_30960: ATP-dependent DNA helicase [K03657; EC 5.6.2.4]
CSH63_02750: DNA polymerase I [K02335; EC 2.7.7.7]
CSH63_18185: DNA ligase (NAD(+)) LigA [K01972; EC 6.5.1.2]
CSH63_22760: helicase [K10843; EC 5.6.2.4]

Name of this pathway: Nucleotide excision repair - Micromonospora tulbaghiae
KEGG pathway mtua03420
Class: Genetic Information Processing > Replication and repair
